L-valine degradation in Vanessa tameamea

Class: Amino-acid degradation. Proteins placed by automatic annotation (unreviewed entries).

Member: 3-hydroxyisobutyrate dehydrogenase (EC 1.1.1.31). Genes: LOC113402869 (A0A8B8IPF2)
  3-hydroxy-2-methylpropanoate + NAD(+) = 2-methyl-3-oxopropanoate + NADH + H(+) [RHEA:17681]
Member: 3-hydroxyisobutyryl-CoA hydrolase (EC 3.1.2.4). Genes: LOC113395697 (A0A8B8HWS6)
  3-hydroxy-2-methylpropanoyl-CoA + H2O = 3-hydroxy-2-methylpropanoate + CoA + H(+) [RHEA:20888]
